# Vancomycin resistance - Deinococcus geothermalis
KEGG pathway dge01502
Organism: Deinococcus geothermalis (Prokaryotes > Bacteria > Deinococcota > Deinococcus)
The steps and any description are KEGG's general ones. This genome's genes are matched to them by orthology.
Class: Human Diseases > Drug resistance: antimicrobial

Genes:
- Dgeo_2121: D-alanine--D-alanine ligase [K01921; EC 6.3.2.4]
- Dgeo_1380: alanine racemase [K01775; EC 5.1.1.1]
- Dgeo_1723: UDP-N-acetylmuramoylalanyl-D-glutamyl-2,6-diaminopimelate--D-alanyl-D-alanyl ligase [K01929; EC 6.3.2.10]
- Dgeo_1461: Phospho-N-acetylmuramoyl-pentapeptide-transferase [K01000; EC 2.7.8.13]
- Dgeo_1630: UDP-N-acetylglucosamine--N-acetylmuramyl-(pentapeptide) pyrophosphoryl-undecaprenol N-acetylglucosamine transferase [K02563; EC 2.4.1.227]
